Organism: Thermoactinomyces intermedius. Proteins placed by automatic annotation (unreviewed entries).

Sub-pathway: L-glutamate 5-semialdehyde from L-glutamate
Step 1 of 2: glutamate 5-kinase (EC 2.7.2.11). Genes: proB (I8U20_03210, A0A8I1AE11)
  L-glutamate + ATP = L-glutamyl 5-phosphate + ADP [RHEA:14877]
Step 2 of 2: glutamate-5-semialdehyde dehydrogenase (EC 1.2.1.41). Genes: proA (I8U20_03215, A0A8I1A3W5)
  L-glutamate 5-semialdehyde + phosphate + NADP(+) = L-glutamyl 5-phosphate + NADPH + H(+) [RHEA:19541]

Sub-pathway: L-glutamate 5-semialdehyde from L-ornithine
Step 1 of 1: ornithine aminotransferase (EC 2.6.1.13). Genes: rocD (I8U20_04740, A0A8I1AEL7)
  a 2-oxocarboxylate + L-ornithine = L-glutamate 5-semialdehyde + an L-alpha-amino acid [RHEA:13877]

Sub-pathway: L-proline from L-glutamate 5-semialdehyde
Step 1 of 1: pyrroline-5-carboxylate reductase (EC 1.5.1.2). Genes: proC (I8U20_12610, A0A8I1DD35)
  L-proline + NADP(+) = (S)-1-pyrroline-5-carboxylate + NADPH + 2 H(+) [RHEA:14109]
  L-proline + NAD(+) = (S)-1-pyrroline-5-carboxylate + NADH + 2 H(+) [RHEA:14105]

Pathway: L-proline biosynthesis (amino-acid biosynthesis) in Thermoactinomyces intermedius.
